# Polycomb repressive complex - Vespa crabro (European hornet)
KEGG pathway vcrb03083
Organism: Vespa crabro (European hornet) (Eukaryotes > Animals > Insects > Hymenoptera)
Derived from the reference map by orthology, which does not show that the pathway is active here.
Class: Genetic Information Processing > Chromosome

Genes
  E(z) (124431562): histone-lysine N-methyltransferase E(z) isoform X1 [K11430; EC 2.1.1.356]
  124429154: polycomb protein EED-like [K11462]
  Su(z)12 (124428954): polycomb protein suz12-B isoform X1 [K11463]
  Caf1-55 (124432986): chromatin assembly factor 1 p55 subunit isoform X1 [K10752]
  Pcl (124429774): uncharacterized protein LOC124429774 [K11485]
  jing (124432530): zinc finger protein jing homolog isoform X1 [K17452]
  Jarid2 (124433195): protein Jumonji [K11478]
  calypso (124430488): ubiquitin carboxyl-terminal hydrolase calypso isoform X1 [K08588; EC 3.4.19.12]
  Asx (124423971): uncharacterized protein LOC124423971 isoform X1 [K11471]
  sxc (124425834): UDP-N-acetylglucosamine--peptide N-acetylglucosaminyltransferase 110 kDa subunit isoform X1 [K09667; EC 2.4.1.255]
  Hcf (124432020): host cell factor isoform X1 [K14966]
  124432749: transcriptional repressor protein YY1-like [K09201]
  124432200: protein split ends-like isoform X1 [K23219]
  FoxK (124424891): forkhead box protein K1 isoform X1 [K09404]
  Sce (124426094): E3 ubiquitin-protein ligase RING1 isoform X1 [K10695; EC 2.3.2.27]
  124430530: serine-rich adhesin for platelets-like isoform X1 [K11459]
  124423067: polycomb group protein Pc-like isoform X1 [K11455]
  124429764: polyhomeotic-proximal chromatin protein-like isoform X1 [K11456]
  Scm (124426934): polycomb protein Scm [K11461]
  124425858: polycomb protein Sfmbt-like [K26269]
  aurB (124427337): aurora kinase [K11479; EC 2.7.11.1]
  eff (124427076): ubiquitin-conjugating enzyme E2-17 kDa [K06689; EC 2.3.2.23]
  [EC:2.3.2.23]
  Usp16-45 (124432072): ubiquitin carboxyl-terminal hydrolase 45 [K11844; EC 3.4.19.12]
  RYBP (124430190): YY1-associated factor 2 [K11468]
  Kdm2 (124432535): jmjC domain-containing histone demethylation protein 1 [K10276; EC 1.14.11.27]
  SkpA (124432509): S-phase kinase-associated protein 1 [K03094]
  Usp7 (124424593): ubiquitin carboxyl-terminal hydrolase 7 isoform X1 [K11838; EC 3.4.19.12]
  l(3)73Ah (124431660): polycomb group RING finger protein 3 [K11488]
  CkIIbeta (124428713): casein kinase II subunit beta isoform X1 [K03115]
  wap (124429114): DDB1- and CUL4-associated factor 7 [K11805]
  124432969: testis-expressed protein 10 homolog isoform X1 [K14827]
  124432514: histone acetyltransferase p300 isoform X1 [K04498; EC 2.3.1.48]
  Dp (124424745): transcription factor Dp-1 [K04683]
  Max (124425801): protein max [K04453]
  l(3)mbt (124425740): lethal(3)malignant brain tumor-like protein 3 isoform X1 [K24387]
  wds (124433205): WD repeat-containing protein 5 isoform X1 [K14963]
  HDAC1 (124430160): histone deacetylase HDAC1 [K06067; EC 3.5.1.98]
